Helicobacter pylori 7.13_R1c

Carbohydrate-active enzymes of this genome, by CAZy family (locus or protein name [GenBank protein]).
Taxonomy ID: 210
Lineage: cellular organisms; Bacteria; Pseudomonadati; Campylobacterota; Epsilonproteobacteria; Campylobacterales; Helicobacteraceae; Helicobacter
Glycoside Hydrolases (GH) in 3 proteins; GlycosylTransferases (GT) in 23 proteins; Carbohydrate Esterases (CE) in 1 proteins; Carbohydrate-Binding Modules (CBM) in 1 proteins

GH23 (1): BXP23_04065 [AVG89953.1]
GH23+CBM50 (1): BXP23_07875 [AVG90614.1]
GH33 (1): BXP23_03735 [AVG89891.1]
GT2 (1): BXP23_07025 [AVG90476.1]
GT4 (1): BXP23_02260 [AVG89652.1]
GT8 (4): BXP23_06735 [AVG90422.1]; BXP23_01890 [AVG89589.1]; BXP23_06500 [AVG90379.1]; BXP23_07515 [AVG90556.1]
GT9 (4): BXP23_06140 (WaaC) [AVG90318.1]; BXP23_01435 (WaaF) [AVG89506.1]; BXP23_05280 [AVG90162.1]; BXP23_00925 [AVG89419.1]
GT11 (2): BXP23_07070 (fragment) [AVG90485.1]; BXP23_07065 (fragment) [AVG90484.1]
GT19 (1): BXP23_05165 [AVG90144.1]
GT25 (4): BXP23_04860 [AVG90089.1]; BXP23_03930 [AVG89926.1]; BXP23_03935 [AVG89927.1]; BXP23_04970 [AVG90107.1]
GT28 (1): BXP23_01625 (MurG) [AVG89541.1]
GT30 (1): BXP23_02830 [AVG89738.1]
GT51 (1): BXP23_03825 [AVG89907.1]
GT119 (2): BXP23_04540 [AVG90703.1]; BXP23_07935 [AVG90626.1]
GT121 (1): BXP23_05520 [AVG90205.1]
CE11 (1): BXP23_05585 [AVG90217.1]